# Non-homologous end-joining - Pseudomonas muyukensis
KEGG pathway pmuy03450
Organism: Pseudomonas muyukensis (Prokaryotes > Bacteria > other Gammaproteobacteria > Pseudomonas)
The steps and any description are KEGG's general ones. This genome's genes are matched to them by orthology.
Class: Genetic Information Processing > Replication and repair

Genes:
KSS95_15075: Ku protein [K10979]
ligD (KSS95_15105): DNA ligase D [K01971; EC 6.5.1.1]
